Organism: Halocynthiibacter styelae. Proteins placed by automatic annotation (unreviewed entries).

Member: carnitine 3-dehydrogenase (EC 1.1.1.108). Genes: H1D41_17645 (A0A8J7IEC4)
  carnitine + NAD(+) = 3-dehydrocarnitine + NADH + H(+) [RHEA:19265]

Pathway: carnitine metabolism (amine and polyamine metabolism) in Halocynthiibacter styelae.
